Organism: Micromonas commoda
Source: MapMan bin assignment (PLAZA 5.0)

Genes assigned to this bin (1):
- MCO10G089

MapMan bin: Redox homeostasis > thiol-based redox regulation > peroxiredoxin activities > type-2 peroxiredoxin (PrxII)
Identifier: 10.4.2.4
Parent bin: Redox homeostasis > thiol-based redox regulation > peroxiredoxin activities
